Organism: Streptomyces malaysiense. Proteins placed by automatic annotation (unreviewed entries).

Sub-pathway: alpha-ribazole from 5,6-dimethylbenzimidazole
Step 1 of 2: nicotinate-nucleotide--dimethylbenzimidazole phosphoribosyltransferase (EC 2.4.2.21). Genes: cobT (VT52_004495, A0A1J4Q918), cobT (VT52_001285, A0A1J4QBE8)
  5,6-dimethylbenzimidazole + nicotinate beta-D-ribonucleotide = alpha-ribazole 5'-phosphate + nicotinate + H(+) [RHEA:11196]

Pathway: alpha-ribazole biosynthesis (nucleoside biosynthesis) in Streptomyces malaysiense.
